Parabacteroides distasonis FDAARGOS_1234
========================================

Carbohydrate-active enzymes of this genome, by CAZy family (locus or protein name [GenBank protein]).
Taxonomy ID: 823
Lineage: cellular organisms; Bacteria; Pseudomonadati; FCB group; Bacteroidota/Chlorobiota group; Bacteroidota; Bacteroidia; Bacteroidales; Tannerellaceae; Parabacteroides
Glycoside Hydrolases (GH) in 112 proteins; GlycosylTransferases (GT) in 98 proteins; Polysaccharide Lyases (PL) in 1 proteins; Carbohydrate Esterases (CE) in 7 proteins; Carbohydrate-Binding Modules (CBM) in 13 proteins

GH2
  I6J64_05855 [QRO17549.1]
  I6J64_11255 [QRO14808.1]
  I6J64_12575 [QRO15054.1]
  I6J64_03260 [QRO17056.1]
  I6J64_12655 [QRO15070.1]
  I6J64_07100 [QRO17774.1]
  I6J64_01010 [QRO16632.1]
  I6J64_18225 [QRO16108.1]
  I6J64_12570 [QRO15053.1]
GH3
  I6J64_16475 [QRO15780.1]
  I6J64_00040 (fragment) [QRO16444.1]
  I6J64_06375 (BglX) [QRO17644.1]
  I6J64_12840 (BglX) [QRO15105.1]
  I6J64_12835 (BglX) [QRO15104.1]
  I6J64_16010 [QRO15690.1]
  I6J64_12650 [QRO15069.1]
  I6J64_02135 [QRO16846.1]
  I6J64_00035 (fragment) [QRO16443.1]
GH13
  I6J64_09260 [QRO18159.1]
  I6J64_03525 [QRO17108.1]
  I6J64_14445 [QRO15400.1]
  I6J64_03530 [QRO17109.1]
  I6J64_10465 [QRO18379.1]
  I6J64_14430 [QRO15397.1]
GH15
  I6J64_08475 [QRO18022.1]
GH16
  I6J64_12875 [QRO15112.1]
GH20
  I6J64_04910 [QRO17366.1]
  I6J64_01815 [QRO16787.1]
  I6J64_15545 [QRO15607.1]
  I6J64_08010 [QRO17941.1]
  I6J64_13425 [QRO15216.1]
  I6J64_00990 [QRO16628.1]
GH23
  I6J64_03020 [QRO17012.1]
  I6J64_04160 [QRO17228.1]
GH23+CBM50+CBM50
  I6J64_15385 [QRO15577.1]
GH24
  I6J64_08705 [QRO18064.1]
GH26
  I6J64_07960 [QRO17931.1]
GH29
  I6J64_14465 [QRO15404.1]
GH30
  I6J64_09205 [QRO18149.1]
  I6J64_19165 [QRO16282.1]
GH31
  I6J64_12660 [QRO15071.1]
  I6J64_10460 [QRO18378.1]
GH32
  I6J64_11295 [QRO14816.1]
GH35
  I6J64_00530 [QRO16540.1]
GH36
  I6J64_07820 [QRO17904.1]
  I6J64_05995 [QRO17574.1]
GH38
  I6J64_07030 [QRO17760.1]
GH43
  I6J64_16155 [QRO15718.1]
  I6J64_19340 [QRO16315.1]
  I6J64_12830 [QRO15103.1]
  I6J64_12850 [QRO15107.1]
  I6J64_01425 [QRO16712.1]
GH43+CBM91
  I6J64_17270 [QRO15926.1]
GH51
  I6J64_18410 [QRO16144.1]
  I6J64_01805 [QRO16785.1]
  I6J64_00300 [QRO16496.1]
GH57
  I6J64_07200 [QRO17792.1]
GH63
  I6J64_12270 [QRO14996.1]
GH73
  I6J64_01655 [QRO16755.1]
  I6J64_00550 [QRO16544.1]
GH73+CBM50
  I6J64_17605 [QRO15987.1]
GH76
  I6J64_19745 [QRO16387.1]
GH78
  I6J64_01525 [QRO16730.1]
  I6J64_01535 [QRO16732.1]
  I6J64_12475 [QRO15036.1]
  I6J64_01530 [QRO16731.1]
  I6J64_19865 [QRO16411.1]
  I6J64_16080 [QRO15703.1]
GH84
  I6J64_02460 [QRO16908.1]
GH92
  I6J64_00020 [QRO16440.1]
  I6J64_12455 [QRO15032.1]
  I6J64_12450 [QRO15031.1]
  I6J64_17250 [QRO15923.1]
  I6J64_00015 [QRO16439.1]
  I6J64_11225 [QRO14802.1]
  I6J64_16505 [QRO15786.1]
  I6J64_14505 [QRO15407.1]
  I6J64_12470 [QRO15035.1]
  I6J64_12260 [QRO14994.1]
  I6J64_19320 [QRO18489.1]
  I6J64_04905 [QRO17365.1]
  I6J64_19980 [QRO16432.1]
  I6J64_00010 [QRO16438.1]
GH95
  I6J64_16035 [QRO18479.1]
GH97
  I6J64_05555 [QRO17492.1]
  I6J64_12525 [QRO15045.1]
  I6J64_13765 [QRO15281.1]
GH109
  I6J64_02395 [QRO16895.1]
GH110
  I6J64_14000 [QRO15322.1]
GH116
  I6J64_12535 [QRO15046.1]
GH123
  I6J64_16015 [QRO15691.1]
  I6J64_19685 [QRO16376.1]
GH125
  I6J64_06415 [QRO17647.1]
GH127
  I6J64_11490 [QRO14850.1]
GH130
  I6J64_12465 [QRO15034.1]
  I6J64_07965 [QRO17932.1]
  I6J64_05065 [QRO17396.1]
GH133
  I6J64_07210 [QRO17794.1]
GH140
  I6J64_15820 [QRO15662.1]
GH142
  I6J64_11485 [QRO14849.1]
GH144
  I6J64_12845 [QRO15106.1]
  I6J64_12855 [QRO15108.1]
GH171
  I6J64_09600 [QRO18221.1]
GH172
  I6J64_15825 [QRO15663.1]
GH177
  I6J64_08895 [QRO18095.1]
GHnc
  I6J64_15815 [QRO15661.1]
  I6J64_11690 [QRO14886.1]
GT1
  I6J64_09295 [QRO18165.1]
  I6J64_12140 [QRO14972.1]
GT2
  I6J64_12015 [QRO14948.1]
  I6J64_01400 [QRO16707.1]
  I6J64_08030 [QRO17945.1]
  I6J64_06715 [QRO17701.1]
  I6J64_17100 [QRO15894.1]
  I6J64_14225 [QRO15362.1]
  I6J64_17115 [QRO15897.1]
  I6J64_12040 [QRO14953.1]
  I6J64_14110 [QRO15341.1]
  I6J64_00200 [QRO16476.1]
  I6J64_13515 [QRO15232.1]
  I6J64_01065 [QRO16643.1]
  I6J64_01645 [QRO16753.1]
  I6J64_01615 [QRO16747.1]
  I6J64_09900 [QRO18275.1]
  I6J64_01690 [QRO16762.1]
  I6J64_07380 [QRO17824.1]
  I6J64_01725 [QRO16769.1]
  I6J64_12030 [QRO14951.1]
  I6J64_01650 [QRO16754.1]
  I6J64_14270 [QRO15369.1]
  I6J64_12970 [QRO15129.1]
  I6J64_18885 [QRO16234.1]
  I6J64_17105 [QRO15895.1]
  I6J64_00410 [QRO16517.1]
  I6J64_18910 [QRO16239.1]
  I6J64_00955 [QRO16622.1]
  I6J64_13500 (fragment) [QRO15230.1]
  I6J64_19855 [QRO16409.1]
  I6J64_08375 [QRO18005.1]
  I6J64_17145 [QRO15902.1]
GT3
  I6J64_18085 [QRO16080.1]
GT4
  I6J64_14280 [QRO15371.1]
  I6J64_06045 [QRO17583.1]
  I6J64_14090 [QRO15337.1]
  I6J64_14260 [QRO15368.1]
  I6J64_00240 [QRO16484.1]
  I6J64_12010 [QRO14947.1]
  I6J64_12035 (fragment) [QRO14952.1]
  I6J64_13505 (fragment) [QRO18463.1]
  I6J64_00770 [QRO16585.1]
  I6J64_17130 [QRO15899.1]
  I6J64_01075 [QRO16645.1]
  I6J64_00210 [QRO16478.1]
  I6J64_14095 [QRO15338.1]
  I6J64_08065 [QRO17952.1]
  I6J64_05355 [QRO17453.1]
  I6J64_17090 [QRO15892.1]
  I6J64_12020 [QRO14949.1]
  I6J64_01090 [QRO16648.1]
  I6J64_08090 [QRO17957.1]
  I6J64_12335 [QRO15009.1]
  I6J64_08040 (fragment) [QRO17947.1]
  I6J64_07205 [QRO17793.1]
  I6J64_18895 [QRO16236.1]
  I6J64_00775 [QRO16586.1]
  I6J64_13520 [QRO15233.1]
  I6J64_01720 [QRO16768.1]
  I6J64_08095 [QRO17958.1]
  I6J64_11990 [QRO14943.1]
  I6J64_17135 [QRO15900.1]
GT5
  I6J64_07190 (fragment) [QRO17790.1]
GT8
  I6J64_12005 [QRO14946.1]
GT9
  I6J64_14075 [QRO15335.1]
GT19
  I6J64_14990 (LpxB) [QRO15504.1]
GT20
  I6J64_08470 [QRO18021.1]
GT26
  I6J64_08050 [QRO17949.1]
GT28
  I6J64_15715 (MurG) [QRO15641.1]
GT30
  I6J64_16730 [QRO15828.1]
GT32
  I6J64_01695 [QRO16763.1]
  I6J64_12375 [QRO15017.1]
GT35
  I6J64_18080 (GlgP) [QRO16079.1]
GT51
  I6J64_02885 [QRO16987.1]
  I6J64_19010 [QRO16257.1]
  I6J64_05590 (MtgA) [QRO17499.1]
  I6J64_03520 (PbpC) [QRO17107.1]
GT119
  I6J64_18700 [QRO16201.1]
  I6J64_15710 [QRO15640.1]
GT121
  I6J64_10985 [QRO14757.1]
GT122
  I6J64_05425 [QRO17466.1]
  I6J64_06710 [QRO17700.1]
GT128
  I6J64_00780 [QRO16587.1]
GT129
  I6J64_01070 [QRO16644.1]
  I6J64_18890 [QRO16235.1]
GTnc
  I6J64_17995 [QRO16064.1]
  I6J64_08980 [QRO18111.1]
  I6J64_00845 [QRO16600.1]
  I6J64_05375 [QRO17457.1]
  I6J64_01710 [QRO16766.1]
  I6J64_00215 [QRO16479.1]
  I6J64_01640 [QRO16752.1]
  I6J64_14235 [QRO15364.1]
  I6J64_14255 [QRO15367.1]
  I6J64_00840 [QRO16599.1]
GTnc+GT32
  I6J64_13555 [QRO15240.1]
PL12
  I6J64_00225 [QRO16481.1]
CE4
  I6J64_12785 [QRO15094.1]
CE9
  I6J64_07065 (NagA) [QRO17767.1]
  I6J64_12410 (NagA) [QRO15024.1]
  I6J64_07070 (NagA) [QRO17768.1]
CE11
  I6J64_17580 [QRO15982.1]
CE20
  I6J64_13420 [QRO15215.1]
  I6J64_07980 [QRO17935.1]
CBM20+CBMnc+GH77
  I6J64_08240 [QRO17985.1]
CBM32+GH2
  I6J64_13065 [QRO15146.1]
CBM48+GH13
  I6J64_19475 [QRO16341.1]
CBM50+CBM50
  I6J64_14670 [QRO15440.1]
CBM50+CBM50+CBM50
  I6J64_04170 [QRO17230.1]
CBM51
  I6J64_15835 [QRO15665.1]
CBM62
  I6J64_10940 [QRO14748.1]
CBM67+GH78
  I6J64_19120 [QRO16278.1]
CBM93+GH33
  I6J64_13430 [QRO15217.1]